Protein lipoylation via exogenous pathway in Paenibacillus xylanivorans

Class: Protein modification. Proteins placed by automatic annotation (unreviewed entries).

Sub-pathway: protein N(6)-(lipoyl)lysine from lipoate
Step 1 of 2: lipoate--protein ligase (EC 6.3.1.20). Genes: AMS66_15915 (A0A0N0UHI9)
  L-lysyl-[lipoyl-carrier protein] + (R)-lipoate + ATP = N(6)-[(R)-lipoyl]-L-lysyl-[lipoyl-carrier protein] + AMP + diphosphate + H(+) [RHEA:49288]
